A KEGG organism pathway
Organism: Petrimonas sp. IBARAKI (Prokaryotes > Bacteria > Bacteroidota > Petrimonas)
The steps and any description are KEGG's general ones. This genome's genes are matched to them by orthology.
Only part of this genome's gene assignments is listed here.

## Genes
  PEIBARAKI_5637: Preprotein translocase subunit SecA [K03070; EC 7.4.2.8]
  PEIBARAKI_6224: preprotein translocase, SecY subunit [K03076]
  PEIBARAKI_5866: signal peptidase I [K03100; EC 3.4.21.89]
  PEIBARAKI_6736: Signal peptidase I [K03100; EC 3.4.21.89]
  PEIBARAKI_4342: Lipoprotein signal peptidase [K03101; EC 3.4.23.36]
  PEIBARAKI_6072: signal recognition particle protein [K03106; EC 3.6.5.4]
  PEIBARAKI_5617: Membrane protein insertase YidC [K03217]

The pathway described above: Protein export - Petrimonas sp. IBARAKI
KEGG pathway pet03060
Class: Genetic Information Processing > Folding, sorting and degradation

The protein export is the active transport of proteins from the cytoplasm to the exterior of the cell, or to the periplasmic compartment in Gram-negative bacteria. The sec dependent pathway is the general protein export system that transports newly synthesized proteins into or across the cell membrane. The translocation channel is formed from a conserved trimeric membrane protein complex, called the Sec61/SecY complex. The twin-arginine translocation (Tat) pathway is another protein transport system that transports folded proteins in bacteria, archaea, and chloroplasts. Many Tat systems comprise three functionally different membrane proteins, TatA, TatB, and TatC, but TatA and TatE seem to have overlapping functions, with TatA having by far the more important role.
